Carbon fixation in photosynthetic organisms - Paraburkholderia megapolitana
KEGG pathway pmeg00710
Organism: Paraburkholderia megapolitana (Prokaryotes > Bacteria > Betaproteobacteria > Paraburkholderia)
Genes are placed on KEGG's reference pathway by orthology. The organism may not use every step.
Class: Metabolism > Energy metabolism

CAM (Crassulacean acid metabolism), dark (module M00168, complete in this genome):
Step 1: Phosphoenolpyruvate + CO2 => Oxaloacetate. Orthophosphate + Oxaloacetate <=> H2O + Phosphoenolpyruvate + CO2 (R00345, EC 4.1.1.31). Catalysed by phosphoenolpyruvate carboxylase: FNZ07_18850.
Step 2: Oxaloacetate => (S)-Malate. (S)-Malate + NAD+ <=> Oxaloacetate + NADH + H+ (R00342, EC 1.1.1.37). Catalysed by malate dehydrogenase: FNZ07_06030.

Reductive pentose phosphate cycle (Calvin cycle) (module M00165, partly present):
Step 1: CO2 + D-Ribulose 1,5-bisphosphate => 3-Phospho-D-glycerate. Reaction R00024. No gene is listed for this step.
Step 2: 3-Phospho-D-glycerate => 3-Phospho-D-glyceroyl phosphate. ATP + 3-Phospho-D-glycerate <=> ADP + 3-Phospho-D-glyceroyl phosphate (R01512, EC 2.7.2.3). Catalysed by phosphoglycerate kinase: FNZ07_29980.
Step 3: 3-Phospho-D-glyceroyl phosphate => D-Glyceraldehyde 3-phosphate. D-Glyceraldehyde 3-phosphate + Orthophosphate + NAD+ <=> 3-Phospho-D-glyceroyl phosphate + NADH + H+ (R01061, EC 1.2.1.12). Catalysed by glyceraldehyde 3-phosphate dehydrogenase (phosphorylating): gap (FNZ07_15910).
Step 4: D-Glyceraldehyde 3-phosphate <=> Glycerone phosphate (R01015, EC 5.3.1.1). Catalysed by triosephosphate isomerase (TIM): FNZ07_19765.
Step 5: D-Glyceraldehyde 3-phosphate + Glycerone phosphate => D-Fructose 1,6-bisphosphate. D-Fructose 1,6-bisphosphate <=> Glycerone phosphate + D-Glyceraldehyde 3-phosphate (R01068, EC 4.1.2.13). Catalysed by fructose-bisphosphate aldolase, class I: FNZ07_00945; fructose-bisphosphate aldolase, class II: FNZ07_29970.
Step 6: D-Fructose 1,6-bisphosphate => D-Fructose 6-phosphate. D-Fructose 1,6-bisphosphate + H2O <=> D-Fructose 6-phosphate + Orthophosphate (R00762, EC 3.1.3.11). Catalysed by fructose-1,6-bisphosphatase I: FNZ07_28255.
Step 7: D-Fructose 6-phosphate + D-Glyceraldehyde 3-phosphate <=> D-Erythrose 4-phosphate + D-Xylulose 5-phosphate (R01067, EC 2.2.1.1). Catalysed by transketolase: tkt (FNZ07_09825), tkt (FNZ07_15905).
Step 8: D-Erythrose 4-phosphate + Glycerone phosphate => Sedoheptulose 1,7-bisphosphate. Sedoheptulose 1,7-bisphosphate <=> Glycerone phosphate + D-Erythrose 4-phosphate (R01829, EC 4.1.2.13). Catalysed by fructose-bisphosphate aldolase, class I: FNZ07_00945; fructose-bisphosphate aldolase, class II: FNZ07_29970.
Step 9: From the product of step 7: D-Erythrose 4-phosphate + D-Fructose 6-phosphate => Sedoheptulose 7-phosphate + D-Glyceraldehyde 3-phosphate. Sedoheptulose 7-phosphate + D-Glyceraldehyde 3-phosphate <=> D-Erythrose 4-phosphate + D-Fructose 6-phosphate (R08575, EC 2.2.1.2). Catalysed by transaldolase: tal (FNZ07_19240).
Step 10: From the product of step 8: Sedoheptulose 1,7-bisphosphate => Sedoheptulose 7-phosphate. Reaction R01845. No gene is listed for this step.
Step 11: Sedoheptulose 7-phosphate + D-Glyceraldehyde 3-phosphate <=> D-Ribose 5-phosphate + D-Xylulose 5-phosphate (R01641, EC 2.2.1.1). Catalysed by transketolase: tkt.
Step 12: D-Ribose 5-phosphate <=> D-Ribulose 5-phosphate (R01056, EC 5.3.1.6). Catalysed by ribose 5-phosphate isomerase A: rpiA (FNZ07_21705).
Step 13: From the product of step 11: D-Xylulose 5-phosphate => D-Ribulose 5-phosphate. D-Ribulose 5-phosphate <=> D-Xylulose 5-phosphate (R01529, EC 5.1.3.1). Catalysed by ribulose-phosphate 3-epimerase: FNZ07_31025.
Step 14: D-Ribulose 5-phosphate => D-Ribulose 1,5-bisphosphate. Reaction R01523. No gene is listed for this step.

Further reactions:
  (S)-Malate <=> Pyruvate + CO2. (S)-Malate + NADP+ <=> Pyruvate + CO2 + NADPH + H+ (R00216, EC 1.1.1.40). Catalysed by malate dehydrogenase (oxaloacetate-decarboxylating)(NADP+): FNZ07_15875, FNZ07_32115.

Compounds on the reference map, across all species:
H2O; CO2; Pyruvate; Oxaloacetate; L-Alanine; L-Aspartate; Phosphoenolpyruvate; D-Fructose 6-phosphate; Glycerone phosphate; D-Ribose 5-phosphate; D-Glyceraldehyde 3-phosphate; (S)-Malate; 3-Phospho-D-glycerate; D-Ribulose 5-phosphate; D-Xylulose 5-phosphate; 3-Phospho-D-glyceroyl phosphate; D-Erythrose 4-phosphate; D-Fructose 1,6-bisphosphate; Sedoheptulose 1,7-bisphosphate; D-Ribulose 1,5-bisphosphate; Sedoheptulose 7-phosphate

Modules complete in this genome:
  CAM (Crassulacean acid metabolism), dark (M00168)

Related pathways:
  Glycolysis / Gluconeogenesis; Phenylalanine, tyrosine and tryptophan biosynthesis; Glyoxylate and dicarboxylate metabolism; Other carbon fixation pathways
